Organism: Salipaludibacillus neizhouensis. Proteins placed by automatic annotation (unreviewed entries).

Sub-pathway: XMP from IMP
Step 1 of 1: IMP dehydrogenase (EC 1.1.1.205). Genes: guaB (CR203_24140, A0A3A9K2Y7)
  IMP + NAD(+) + H2O = XMP + NADH + H(+) [RHEA:11708]

Pathway: XMP biosynthesis via de novo pathway (purine metabolism) in Salipaludibacillus neizhouensis.
